# Vancomycin resistance - Stakelama tenebrarum
KEGG pathway spzr01502
Organism: Stakelama tenebrarum (Prokaryotes > Bacteria > Alphaproteobacteria > Stakelama)
The steps and any description are KEGG's general ones. This genome's genes are matched to them by orthology.
Class: Human Diseases > Drug resistance: antimicrobial

Genes:
G5C33_08435: D-alanine--D-alanine ligase [K01921; EC 6.3.2.4]
alr (G5C33_05175): alanine racemase [K01775; EC 5.1.1.1]
G5C33_08395: UDP-N-acetylmuramoyl-tripeptide--D-alanyl-D-alanine ligase [K01929; EC 6.3.2.10]
G5C33_08400: phospho-N-acetylmuramoyl-pentapeptide-transferase [K01000; EC 2.7.8.13]
murG (G5C33_08415): undecaprenyldiphospho-muramoylpentapeptide beta-N-acetylglucosaminyltransferase [K02563; EC 2.4.1.227]
